Protein lipoylation via endogenous pathway in Hymenobacter lapidarius

Class: Protein modification. Proteins placed by automatic annotation (unreviewed entries).

Sub-pathway: protein N(6)-(lipoyl)lysine from octanoyl-[acyl-carrier-protein]
Step 1 of 2: lipoyl(octanoyl) transferase (EC 2.3.1.181). Genes: lipB (BEN47_07995, A0A1G1TE29)
  octanoyl-[ACP] + L-lysyl-[protein] = N(6)-octanoyl-L-lysyl-[protein] + holo-[ACP] + H(+) [RHEA:17665]
Step 2 of 2: lipoyl synthase (EC 2.8.1.8). Genes: lipA (BEN47_03680, A0A1G1SXQ2)
  [[Fe-S] cluster scaffold protein carrying a second [4Fe-4S](2+) cluster] + N(6)-octanoyl-L-lysyl-[protein] + 2 oxidized [2Fe-2S]-[ferredoxin] + 2 S-adenosyl-L-methionine + 4 H(+) = [[Fe-S] cluster scaffold protein] + N(6)-[(R)-dihydrolipoyl]-L-lysyl-[protein] + 4 Fe(3+) + 2 hydrogen sulfide + 2 5'-deoxyadenosine + 2 L-methionine + 2 reduced [2Fe-2S]-[ferredoxin] [RHEA:16585]
